# Cell cycle organisation > mitosis and meiosis > chromatin condensation > condensin I complex > component CAP-G

Organism: Daucus carota
Source: MapMan bin assignment (PLAZA 5.0)

Genes assigned to this bin (1):
- DCAR_028454

Identifier: 13.3.1.2.2
Parent bin: Cell cycle organisation > mitosis and meiosis > chromatin condensation > condensin I complex
